# Vitamin B6 metabolism - Aureliella helgolandensis
KEGG pathway ahel00750
Organism: Aureliella helgolandensis (Prokaryotes > Bacteria > Planctomycetota > Aureliella)
Projected from a reference pathway through KEGG orthologs, so not all of it need apply to this organism.
Class: Metabolism > Metabolism of cofactors and vitamins

Pyridoxal phosphate biosynthesis, erythrose-4P => pyridoxal-P (module M00124, partly present):
Step 1: D-Erythrose 4-phosphate <=> 4-Phospho-D-erythronate. Reaction R01825. No gene is listed for this step.
Step 2: 4-Phospho-D-erythronate <=> 2-Oxo-3-hydroxy-4-phosphobutanoate. Reaction R04210. No gene is listed for this step.
Step 3: 2-Oxo-3-hydroxy-4-phosphobutanoate <=> O-Phospho-4-hydroxy-L-threonine. O-Phospho-4-hydroxy-L-threonine + 2-Oxoglutarate <=> 2-Oxo-3-hydroxy-4-phosphobutanoate + L-Glutamate (R05085, EC 2.6.1.52). Catalysed by phosphoserine aminotransferase: serC (Q31a_58560).
Step 4: O-Phospho-4-hydroxy-L-threonine => 2-Amino-3-oxo-4-phosphonooxybutyrate. O-Phospho-4-hydroxy-L-threonine + NAD+ <=> 2-Amino-3-oxo-4-phosphonooxybutyrate + NADH + H+ (R05681, EC 1.1.1.262). Catalysed by 4-hydroxythreonine-4-phosphate dehydrogenase: pdxA (Q31a_27670).
Step 5: 2-Amino-3-oxo-4-phosphonooxybutyrate => 3-Amino-2-oxopropyl phosphate. 2-Amino-3-oxo-4-phosphonooxybutyrate <=> 3-Amino-2-oxopropyl phosphate + CO2 (R07406, EC 1.1.1.262). Catalysed by 4-hydroxythreonine-4-phosphate dehydrogenase: pdxA.
Step 6: 3-Amino-2-oxopropyl phosphate => Pyridoxine phosphate. 3-Amino-2-oxopropyl phosphate + 1-Deoxy-D-xylulose 5-phosphate <=> Pyridoxine phosphate + Orthophosphate + 2 H2O (R05838, EC 2.6.99.2). Catalysed by pyridoxine 5-phosphate synthase: pdxJ (Q31a_54010).
Step 7: Pyridoxine phosphate => Pyridoxal phosphate. Pyridoxine phosphate + Oxygen <=> Hydrogen peroxide + Pyridoxal phosphate (R00278, EC 1.4.3.5). Catalysed by pyridoxamine 5'-phosphate oxidase: pdxH (Q31a_57410).

Further reactions:
O-Phospho-4-hydroxy-L-threonine => 4-Hydroxy-L-threonine. O-Phospho-4-hydroxy-L-threonine + H2O <=> 4-Hydroxy-L-threonine + Orthophosphate (R05086, EC 4.2.3.1). Catalysed by threonine synthase: thrC (Q31a_60970).
Pyridoxine <=> Pyridoxal. Pyridoxine + Oxygen <=> Pyridoxal + Hydrogen peroxide (R01711, EC 1.4.3.5). Catalysed by pyridoxamine 5'-phosphate oxidase: pdxH.
Pyridoxamine phosphate => Pyridoxal phosphate. Pyridoxamine phosphate + H2O + Oxygen <=> Pyridoxal phosphate + Ammonia + Hydrogen peroxide (R00277, EC 1.4.3.5). Catalysed by pyridoxamine 5'-phosphate oxidase: pdxH.
Pyridoxamine <=> Pyridoxal. Pyridoxamine + H2O + Oxygen <=> Pyridoxal + Ammonia + Hydrogen peroxide (R01710, EC 1.4.3.5). Catalysed by pyridoxamine 5'-phosphate oxidase: pdxH.
